Pathway: Propanoate metabolism - Henningerozyma blattae
KEGG pathway tbl00640
Organism: Henningerozyma blattae (Eukaryotes > Fungi > Ascomycetes > Saccharomycetes)
The steps and any description are KEGG's general ones. This genome's genes are matched to them by orthology.
Class: Metabolism > Carbohydrate metabolism

[Malonate semialdehyde pathway, propanoyl-CoA => acetyl-CoA (module M00013, partly present)]
Step 1: Propanoyl-CoA <=> Propenoyl-CoA. Propanoyl-CoA + Oxygen <=> Propenoyl-CoA + Hydrogen peroxide (R12356, EC 1.3.3.6). Catalysed by acyl-CoA oxidase: TBLA0I03240 (TBLA_0I03240).
Step 2: Propenoyl-CoA <=> 3-Hydroxypropionyl-CoA. 3-Hydroxypropionyl-CoA <=> Propenoyl-CoA + H2O (R03045, EC 4.2.1.-). Catalysed by multifunctional beta-oxidation protein: TBLA0I00610 (TBLA_0I00610).
Step 3: 3-Hydroxypropionyl-CoA => 3-Hydroxypropanoate. 3-Hydroxypropanoate + CoA <=> 3-Hydroxypropionyl-CoA + H2O (R03158, EC 3.1.2.4). Catalysed by 3-hydroxyisobutyryl-CoA hydrolase: TBLA0E02580 (TBLA_0E02580).
Step 4: 3-Hydroxypropanoate <=> 3-Oxopropanoate. Reaction R01608. No gene is listed for this step.
Step 5: 3-Oxopropanoate => Acetyl-CoA. Reaction R00705 or R00706. No gene is listed for this step.

[Further reactions]
  2-Methylcitrate => (Z)-But-2-ene-1,2,3-tricarboxylate. 2-Methylcitrate <=> (Z)-But-2-ene-1,2,3-tricarboxylate + H2O (R04424, EC 4.2.1.79). Catalysed by 2-methylcitrate dehydratase: TBLA0C05240 (TBLA_0C05240).
  Propanoyl-CoA <=> Propionyladenylate. Propionyladenylate + CoA <=> AMP + Propanoyl-CoA (R00926, EC 6.2.1.1). Catalysed by acetyl-CoA synthetase: TBLA0E00720 (TBLA_0E00720), TBLA0H01050 (TBLA_0H01050).
  Propionyladenylate <=> Propanoate. ATP + Propanoate <=> Diphosphate + Propionyladenylate (R01354, EC 6.2.1.1). Catalysed by acetyl-CoA synthetase: TBLA0E00720, TBLA0H01050.
  Enzyme N6-(dihydrolipoyl)lysine => Enzyme N6-(lipoyl)lysine. Enzyme N6-(dihydrolipoyl)lysine + NAD+ <=> Enzyme N6-(lipoyl)lysine + NADH + H+ (R07618, EC 1.8.1.4). Catalysed by dihydrolipoyl dehydrogenase: TBLA0D02570 (TBLA_0D02570).
  Acetyl-CoA => Malonyl-CoA. ATP + Acetyl-CoA + HCO3- <=> ADP + Orthophosphate + Malonyl-CoA (R00742, EC 6.4.1.2). Catalysed by acetyl-CoA carboxylase / biotin carboxylase 1: TBLA0G01810 (TBLA_0G01810).
  Succinate <=> Succinyl-CoA. GTP + Succinate + CoA <=> GDP + Orthophosphate + Succinyl-CoA (R00432, EC 6.2.1.4). Catalysed by succinyl-CoA synthetase alpha subunit: TBLA0B02220 (TBLA_0B02220); succinyl-CoA synthetase beta subunit: TBLA0C06560 (TBLA_0C06560).
  (S)-Lactaldehyde <=> Methylglyoxal. (S)-Lactaldehyde + NADP+ <=> Methylglyoxal + NADPH + H+ (R02260, EC 1.1.1.283). Catalysed by NADPH-dependent methylglyoxal reductase: TBLA0A01590 (TBLA_0A01590), TBLA0D00750 (TBLA_0D00750), TBLA0C00270 (TBLA_0C00270), TBLA0C03420 (TBLA_0C03420), TBLA0C03430 (TBLA_0C03430), TBLA0C00280 (TBLA_0C00280), TBLA0C03410 (TBLA_0C03410).
